NAD(+) biosynthesis in Tumebacillus algifaecis

Class: Cofactor biosynthesis. Proteins placed by automatic annotation (unreviewed entries).

Sub-pathway: iminoaspartate from L-aspartate (oxidase route)
Step 1 of 1: L-aspartate oxidase (EC 1.4.3.16). Genes: nadB (CIG75_01700, A0A223CX01)
  L-aspartate + O2 = iminosuccinate + H2O2 [RHEA:25876]

Sub-pathway: nicotinate D-ribonucleotide from nicotinate
Step 1 of 1: nicotinate phosphoribosyltransferase (EC 6.3.4.21). Genes: CIG75_01000 (A0A223CWL5)
  5-phospho-alpha-D-ribose 1-diphosphate + nicotinate + ATP + H2O = nicotinate beta-D-ribonucleotide + ADP + phosphate + diphosphate [RHEA:36163]

Sub-pathway: quinolinate from iminoaspartate
Step 1 of 1: quinolinate synthase (EC 2.5.1.72). Genes: nadA (CIG75_01695, A0A223CWV8)
  iminosuccinate + dihydroxyacetone phosphate = quinolinate + phosphate + 2 H2O + H(+) [RHEA:25888]

Sub-pathway: nicotinate D-ribonucleotide from quinolinate
Step 1 of 1: nicotinate-nucleotide diphosphorylase (carboxylating) (EC 2.4.2.19). Genes: nadC (CIG75_01705, A0A223CWY9)
  nicotinate beta-D-ribonucleotide + CO2 + diphosphate = quinolinate + 5-phospho-alpha-D-ribose 1-diphosphate + 2 H(+) [RHEA:12733]

Sub-pathway: deamido-NAD(+) from nicotinate D-ribonucleotide
Step 1 of 1: nicotinate-nucleotide adenylyltransferase (EC 2.7.7.18). Genes: nadD (CIG75_07060, A0A223CZI0)
  nicotinate beta-D-ribonucleotide + ATP + H(+) = deamido-NAD(+) + diphosphate [RHEA:22860]

Sub-pathway: NAD(+) from deamido-NAD(+) (ammonia route)
Step 1 of 1: NAD(+) synthase (EC 6.3.1.5). Genes: nadE (CIG75_07160, A0A223D0B3)
  deamido-NAD(+) + NH4(+) + ATP = AMP + diphosphate + NAD(+) + H(+) [RHEA:21188]
